Phytohormone action > gibberellin > perception and signal transduction
Miscanthus sinensis, MapMan bin assignment (PLAZA 5.0)

Identifier: 11.6.2
Parent bin: Phytohormone action > gibberellin
Child terms with annotated genes: Phytohormone action > gibberellin > perception and signal transduction > receptor protein (GID1) (2); Phytohormone action > gibberellin > perception and signal transduction > signal transducer (DELLA) (1); Phytohormone action > gibberellin > perception and signal transduction > substrate adaptor of SCF ubiquitin ligase (SLY) (6)

Phytohormone action > gibberellin > perception and signal transduction > receptor protein (GID1) (2):
Misin16G137600 Misin17G137800

Phytohormone action > gibberellin > perception and signal transduction > signal transducer (DELLA) (1):
- Misin05G234500

Phytohormone action > gibberellin > perception and signal transduction > substrate adaptor of SCF ubiquitin ligase (SLY) (6):
- Misin01G347100
- Misin01G455600
- Misin02G354600
- Misin02G445000
- Misin07G382900
- Misin08G178400
